EMBL GEMs Niabella drilacis DSM 25811: Glycerophospholipid metabolism
Organism: Niabella drilacis DSM 25811
125 reactions and 13 genes.
The model file names no subsystems; reactions are grouped by the subsystem or pathway that their identifiers have in BiGG, VMH, KEGG or MetaCyc, so a group may be only a fragment of its pathway.

- 2-Acyl-sn-glycero-3-phosphoethanolamine (n-C14:1) + ATP + Tetradecenoate (n-C14:1) -> AMP + Phosphatidylethanolamine (ditetradec-7-enoyl, n-C14:1) + Diphosphate in the cytosol. 2-acyl-glycerophospho-ethanolamine acyltransferase (n-C14:1), no gene assigned.
- Dodecanoyl-ACP (n-C12:0ACP) + H+ + Phosphate -> Acyl carrier protein + Dodecanoly-phosphate (n-C12:0) in the cytosol. Acyl-(acyl carrier protein):phosphate acyltransferase (C12:0), encoded by WP_090391288.1.
- Dodecanoly-phosphate (n-C12:0) + Glycerol 3-phosphate -> 1-dodecanoyl-sn-glycerol 3-phosphate + H+ + Phosphate in the cytosol. Acyl-phosphate:glycerol-3-phosphate acyltransferase (C12:0), encoded by WP_090388672.1.
- 1-dodecanoyl-sn-glycerol 3-phosphate + Dodecanoyl-ACP (n-C12:0ACP) -> Acyl carrier protein + 1,2-didodecanoyl-sn-glycerol 3-phosphate in the cytosol. 1-tetradecanoyl-sn-glycerol 3-phosphate O-acyltransferase (n-C12:0) (EC 2.3.1.51), encoded by WP_090389011.1 or WP_090389347.1 or WP_090390395.1.
- CTP + H+ + 1,2-didodecanoyl-sn-glycerol 3-phosphate -> CDP-1,2-didodecanoylglycerol + Diphosphate in the cytosol. CDP-diacylglycerol synthetase (n-C12:0) (EC 2.7.7.41), encoded by WP_090391508.1 or WP_090392199.1.
- CDP-1,2-didodecanoylglycerol + Glycerol 3-phosphate -> CMP + H+ + Phosphatidylglycerophosphate (didodecanoyl, n-C12:0) in the cytosol. Phosphatidylglycerol synthase (n-C12:0) (EC 2.7.8.5), no gene assigned.
- CDP-1,2-didodecanoylglycerol + L-Serine -> CMP + H+ + Phosphatidylserine (didodecanoyl, n-C12:0) in the cytosol. Phosphatidylserine syntase (n-C12:0) (EC 2.7.8.8), encoded by WP_090390714.1.
- H+ + Phosphatidylserine (didodecanoyl, n-C12:0) -> CO2 + Phosphatidylethanolamine (didodecanoyl, n-C12:0) in the cytosol. Phosphatidylserine decarboxylase (n-C12:0) (EC 4.1.1.65), encoded by WP_090389499.1.
- H+ + Myristoyl-ACP (n-C14:0ACP) + Phosphate -> Acyl carrier protein + Tetradecanoyl-phosphate (n-C14:0) in the cytosol. Acyl-(acyl carrier protein):phosphate acyltransferase (C14:0), encoded by WP_090391288.1.
- Glycerol 3-phosphate + Tetradecanoyl-phosphate (n-C14:0) -> 1-tetradecanoyl-sn-glycerol 3-phosphate + H+ + Phosphate in the cytosol. Acyl-phosphate:glycerol-3-phosphate acyltransferase (C14:0), encoded by WP_090388672.1.
- 1-tetradecanoyl-sn-glycerol 3-phosphate + Myristoyl-ACP (n-C14:0ACP) -> Acyl carrier protein + 1,2-ditetradecanoyl-sn-glycerol 3-phosphate in the cytosol. 1-tetradecanoyl-sn-glycerol 3-phosphate O-acyltransferase (n-C14:0) (EC 2.3.1.51), encoded by WP_090389347.1 or WP_090390395.1.
- CTP + H+ + 1,2-ditetradecanoyl-sn-glycerol 3-phosphate -> CDP-1,2-ditetradecanoylglycerol + Diphosphate in the cytosol. CDP-diacylglycerol synthetase (n-C14:0) (EC 2.7.7.41), encoded by WP_090391508.1 or WP_090392199.1.
- CDP-1,2-ditetradecanoylglycerol + Glycerol 3-phosphate -> CMP + H+ + Phosphatidylglycerophosphate (ditetradecanoyl, n-C14:0) in the cytosol. Phosphatidylglycerol synthase (n-C14:0), no gene assigned.
- CDP-1,2-ditetradecanoylglycerol + L-Serine -> CMP + H+ + Phosphatidylserine (ditetradecanoyl, n-C14:0) in the cytosol. Phosphatidylserine syntase (n-C14:0), encoded by WP_090390714.1.
- H+ + Phosphatidylserine (ditetradecanoyl, n-C14:0) -> CO2 + Phosphatidylethanolamine (ditetradecanoyl, n-C14:0) in the cytosol. Phosphatidylserine decarboxylase (n-C14:0), encoded by WP_090389499.1.
- H2O + Tetradecanoyl-phosphate (n-C14:0) -> 2 H+ + Phosphate + Tetradecanoate (n-C14:0) in the cytosol. Acylphosphatase (C14:0), encoded by WP_090390922.1.
- 2-Acyl-sn-glycero-3-phosphoglycerol (n-C14:0) + ATP + Tetradecanoate (n-C14:0) -> AMP + Phosphatidylglycerol (ditetradecanoyl, n-C14:0) + Diphosphate in the cytosol. 2-acyl-glycerophospho-glycerol acyltransferase (n-C14:0), no gene assigned.
- H+ + Phosphate + Cis-tetradec-7-enoyl-[acyl-carrier protein] (n-C14:1) -> Acyl carrier protein + Tetradecanoyl-phosphate (n-C14:1) in the cytosol. Acyl-(acyl carrier protein):phosphate acyltransferase (C14:1), encoded by WP_090391288.1.
- Glycerol 3-phosphate + Tetradecanoyl-phosphate (n-C14:1) -> 1-tetradec-7-enoyl-sn-glycerol 3-phosphate + H+ + Phosphate in the cytosol. Acyl-phosphate:glycerol-3-phosphate acyltransferase (C14:1), encoded by WP_090388672.1.
- 1-tetradec-7-enoyl-sn-glycerol 3-phosphate + Cis-tetradec-7-enoyl-[acyl-carrier protein] (n-C14:1) -> Acyl carrier protein + 1,2-ditetradec-7-enoyl-sn-glycerol 3-phosphate in the cytosol. 1-tetradec-7-enoyl-sn-glycerol 3-phosphate O-acyltransferase (n-C14:1) (EC 2.3.1.51), encoded by WP_090390395.1.
- CTP + H+ + 1,2-ditetradec-7-enoyl-sn-glycerol 3-phosphate -> CDP-1,2-ditetradec-7-enoylglycerol + Diphosphate in the cytosol. CDP-diacylglycerol synthetase (n-C14:1) (EC 2.7.7.41), encoded by WP_090391508.1.
- CDP-1,2-ditetradec-7-enoylglycerol + Glycerol 3-phosphate -> CMP + H+ + Phosphatidylglycerophosphate (ditetradec-7-enoyl, n-C14:1) in the cytosol. Phosphatidylglycerol synthase (n-C14:1), no gene assigned.
- H2O + Phosphatidylglycerophosphate (ditetradec-7-enoyl, n-C14:1) -> Phosphatidylglycerol (ditetradec-7-enoyl, n-C14:1) + Phosphate in the cytosol. Phosphatidylglycerol phosphate phosphatase (n-C14:1), no gene assigned.
- H+ + Palmitoyl-ACP (n-C16:0ACP) + Phosphate -> Acyl carrier protein + Hexadecanoyl-phosphate (n-C16:0) in the cytosol. Acyl-(acyl carrier protein):phosphate acyltransferase (C16:0), encoded by WP_090391288.1.
- Glycerol 3-phosphate + Hexadecanoyl-phosphate (n-C16:0) -> 1-hexadecanoyl-sn-glycerol 3-phosphate + H+ + Phosphate in the cytosol. Acyl-phosphate:glycerol-3-phosphate acyltransferase (C16:0), encoded by WP_090388672.1.
- 1-hexadecanoyl-sn-glycerol 3-phosphate + Palmitoyl-ACP (n-C16:0ACP) -> Acyl carrier protein + 1,2-dihexadecanoyl-sn-glycerol 3-phosphate in the cytosol. 1-hexadecanoyl-sn-glycerol 3-phosphate O-acyltransferase (n-C16:0) (EC 2.3.1.51), encoded by WP_090389011.1 or WP_090389347.1 or WP_090390395.1.
- CTP + H+ + 1,2-dihexadecanoyl-sn-glycerol 3-phosphate -> CDP-1,2-dihexadecanoylglycerol + Diphosphate in the cytosol. CDP-diacylglycerol synthetase (n-C16:0) (EC 2.7.7.41), encoded by WP_090391508.1 or WP_090392199.1.
- CDP-1,2-dihexadecanoylglycerol + Myo-Inositol -> CMP + H+ + Phosphatidyl 1D myo inositol in the cytosol. CDPPT160, no gene assigned.
- CDP-1,2-dihexadecanoylglycerol + Glycerol 3-phosphate -> CMP + H+ + Phosphatidylglycerophosphate (dihexadecanoyl, n-C16:0) in the cytosol. Phosphatidylglycerol synthase (n-C16:0) (EC 2.7.8.5), no gene assigned.
- H2O + Phosphatidylglycerophosphate (dihexadecanoyl, n-C16:0) -> Phosphatidylglycerol (dihexadecanoyl, n-C16:0) + Phosphate in the cytosol. Phosphatidylglycerol phosphate phosphatase (n-C16:0) (EC 3.1.3.27), no gene assigned.
- CDP-1,2-dihexadecanoylglycerol + L-Serine -> CMP + H+ + Phosphatidylserine (dihexadecanoyl, n-C16:0) in the cytosol. Phosphatidylserine syntase (n-C16:0) (EC 2.7.8.8), encoded by WP_090390714.1.
- H+ + Phosphatidylserine (dihexadecanoyl, n-C16:0) -> CO2 + Phosphatidylethanolamine (dihexadecanoyl, n-C16:0) in the cytosol. Phosphatidylserine decarboxylase (n-C16:0) (EC 4.1.1.65), encoded by WP_090389499.1.
- H2O + Hexadecanoyl-phosphate (n-C16:0) -> 2 H+ + Hexadecanoate (n-C16:0) + Phosphate in the cytosol. Acylphosphatase (C16:0), encoded by WP_090390922.1.
- H+ + Cis-hexadec-9-enoyl-[acyl-carrier protein] (n-C16:1) + Phosphate -> Acyl carrier protein + Hexadecanoyl-phosphate (n-C16:1) in the cytosol. Acyl-(acyl carrier protein):phosphate acyltransferase (C16:1), encoded by WP_090391288.1.
- Glycerol 3-phosphate + Hexadecanoyl-phosphate (n-C16:1) -> 1-hexadec-9-enoyl-sn-glycerol 3-phosphate + H+ + Phosphate in the cytosol. Acyl-phosphate:glycerol-3-phosphate acyltransferase (C16:1), encoded by WP_090388672.1.
- 1-hexadec-9-enoyl-sn-glycerol 3-phosphate + Cis-hexadec-9-enoyl-[acyl-carrier protein] (n-C16:1) -> Acyl carrier protein + 1,2-dihexadec-9-enoyl-sn-glycerol 3-phosphate in the cytosol. 1-hexadec-7-enoyl-sn-glycerol 3-phosphate O-acyltransferase (n-C16:1) (EC 2.3.1.51), encoded by WP_090389011.1 or WP_090389347.1 or WP_090390395.1.
- CTP + H+ + 1,2-dihexadec-9-enoyl-sn-glycerol 3-phosphate -> CDP-1,2-dihexadec-9-enoylglycerol + Diphosphate in the cytosol. CDP-diacylglycerol synthetase (n-C16:1) (EC 2.7.7.41), encoded by WP_090391508.1 or WP_090392199.1.
- CDP-1,2-dihexadec-9-enoylglycerol + Glycerol 3-phosphate -> CMP + H+ + Phosphatidylglycerophosphate (dihexadec-9-enoyl, n-C16:1) in the cytosol. Phosphatidylglycerol synthase (n-C16:1) (EC 2.7.8.5), no gene assigned.
- CDP-1,2-dihexadec-9-enoylglycerol + L-Serine -> CMP + H+ + Phosphatidylserine (dihexadec-9-enoyl, n-C16:1) in the cytosol. Phosphatidylserine syntase (n-C16:1) (EC 2.7.8.8), encoded by WP_090390714.1.
- H+ + Phosphatidylserine (dihexadec-9-enoyl, n-C16:1) -> CO2 + Phosphatidylethanolamine (dihexadec-9enoyl, n-C16:1) in the cytosol. Phosphatidylserine decarboxylase (n-C16:1) (EC 4.1.1.65), encoded by WP_090389499.1.
- H2O + Hexadecanoyl-phosphate (n-C16:1) -> 2 H+ + Hexadecenoate (n-C16:1) + Phosphate in the cytosol. Acylphosphatase (C16:1), encoded by WP_090390922.1.
- 2-Acyl-sn-glycero-3-phosphoglycerol (n-C16:1) + ATP + Hexadecenoate (n-C16:1) -> AMP + Phosphatidylglycerol (dihexadec-9-enoyl, n-C16:1) + Diphosphate in the cytosol. 2-acyl-glycerophospho-glycerol acyltransferase (n-C16:1), no gene assigned.
- H+ + Octadecanoyl-ACP (n-C18:0ACP) + Phosphate -> Acyl carrier protein + Octadecanoyl-phosphate (n-C18:0) in the cytosol. Acyl-(acyl carrier protein):phosphate acyltransferase (C18:0), encoded by WP_090391288.1.
- Glycerol 3-phosphate + Octadecanoyl-phosphate (n-C18:0) -> 1-octadecanoyl-sn-glycerol 3-phosphate + H+ + Phosphate in the cytosol. Acyl-phosphate:glycerol-3-phosphate acyltransferase (C18:0), encoded by WP_090388672.1.
- 1-octadecanoyl-sn-glycerol 3-phosphate + Octadecanoyl-ACP (n-C18:0ACP) -> Acyl carrier protein + 1,2-dioctadecanoyl-sn-glycerol 3-phosphate in the cytosol. 1-octadecanoyl-sn-glycerol 3-phosphate O-acyltransferase (n-C18:0) (EC 2.3.1.51), encoded by WP_090389011.1 or WP_090389347.1 or WP_090390395.1.
- CTP + H+ + 1,2-dioctadecanoyl-sn-glycerol 3-phosphate -> CDP-1,2-dioctadecanoylglycerol + Diphosphate in the cytosol. CDP-diacylglycerol synthetase (n-C18:0) (EC 2.7.7.41), encoded by WP_090391508.1 or WP_090392199.1.
- CDP-1,2-dioctadecanoylglycerol + Glycerol 3-phosphate -> CMP + H+ + Phosphatidylglycerophosphate (dioctadecanoyl, n-C18:0) in the cytosol. Phosphatidylglycerol synthase (n-C18:0) (EC 2.7.8.5), no gene assigned.
- H2O + Phosphatidylglycerophosphate (dioctadecanoyl, n-C18:0) -> Phosphatidylglycerol (dioctadecanoyl, n-C18:0) + Phosphate in the cytosol. Phosphatidylglycerol phosphate phosphatase (n-C18:0) (EC 3.1.3.27), no gene assigned.
- CDP-1,2-dioctadecanoylglycerol + L-Serine -> CMP + H+ + Phosphatidylserine (dioctadecanoyl, n-C18:0) in the cytosol. Phosphatidylserine syntase (n-C18:0) (EC 2.7.8.8), encoded by WP_090390714.1.
- H+ + Phosphatidylserine (dioctadecanoyl, n-C18:0) -> CO2 + Phosphatidylethanolamine (dioctadecanoyl, n-C18:0) in the cytosol. Phosphatidylserine decarboxylase (n-C18:0) (EC 4.1.1.65), encoded by WP_090389499.1.
- H+ + Cis-octadec-11-enoyl-[acyl-carrier protein] (n-C18:1) + Phosphate -> Acyl carrier protein + Octadecanoyl-phosphate (n-C18:1) in the cytosol. Acyl-(acyl carrier protein):phosphate acyltransferase (C18:1), encoded by WP_090391288.1.
- Glycerol 3-phosphate + Octadecanoyl-phosphate (n-C18:1) -> 1-octadec-11-enoyl-sn-glycerol 3-phosphate + H+ + Phosphate in the cytosol. Acyl-phosphate:glycerol-3-phosphate acyltransferase (C18:1), encoded by WP_090388672.1.
- 1-octadec-11-enoyl-sn-glycerol 3-phosphate + Cis-octadec-11-enoyl-[acyl-carrier protein] (n-C18:1) -> Acyl carrier protein + 1,2-dioctadec-11-enoyl-sn-glycerol 3-phosphate in the cytosol. 1-octadec-7-enoyl-sn-glycerol 3-phosphate O-acyltransferase (n-C18:1) (EC 2.3.1.51), encoded by WP_090389011.1 or WP_090389347.1 or WP_090390395.1.
- CTP + H+ + 1,2-dioctadec-11-enoyl-sn-glycerol 3-phosphate -> CDP-1,2-dioctadec-11-enoylglycerol + Diphosphate in the cytosol. CDP-diacylglycerol synthetase (n-C18:1) (EC 2.7.7.41), encoded by WP_090391508.1 or WP_090392199.1.
- CDP-1,2-dioctadec-11-enoylglycerol + Glycerol 3-phosphate -> CMP + H+ + Phosphatidylglycerophosphate (dioctadec-11-enoyl, n-C18:1) in the cytosol. Phosphatidylglycerol synthase (n-C18:1) (EC 2.7.8.5), no gene assigned.
- H2O + Phosphatidylglycerophosphate (dioctadec-11-enoyl, n-C18:1) -> Phosphatidylglycerol (dioctadec-11-enoyl, n-C18:1) + Phosphate in the cytosol. Phosphatidylglycerol phosphate phosphatase (n-C18:1) (EC 3.1.3.27), no gene assigned.
- CDP-1,2-dioctadec-11-enoylglycerol + L-Serine -> CMP + H+ + Phosphatidylserine (dioctadec-11-enoyl, n-C18:1) in the cytosol. Phosphatidylserine syntase (n-C18:1) (EC 2.7.8.8), encoded by WP_090390714.1.
- H+ + Phosphatidylserine (dioctadec-11-enoyl, n-C18:1) -> CO2 + Phosphatidylethanolamine (dioctadec-11-enoyl, n-C18:1) in the cytosol. Phosphatidylserine decarboxylase (n-C18:1) (EC 4.1.1.65), encoded by WP_090389499.1.
- H2O + Octadecanoyl-phosphate (n-C18:1) -> 2 H+ + Octadecenoate (n-C18:1) + Phosphate in the cytosol. Acylphosphatase (C18:1), encoded by WP_090390922.1.
- 1,2-Diacyl-sn-glycerol (didodecanoyl, n-C12:0) + ATP -> ADP + H+ + 1,2-didodecanoyl-sn-glycerol 3-phosphate in the cytosol. Diacylglycerol kinase (n-C12:0), no gene assigned.
- 1,2-Diacyl-sn-glycerol (ditetradecanoyl, n-C14:0) + ATP -> ADP + H+ + 1,2-ditetradecanoyl-sn-glycerol 3-phosphate in the cytosol. Diacylglycerol kinase (n-C14:0), no gene assigned.
- 1,2-Diacyl-sn-glycerol (dihexadecanoyl, n-C16:0) + ATP -> ADP + H+ + 1,2-dihexadecanoyl-sn-glycerol 3-phosphate in the cytosol. Diacylglycerol kinase (n-C16:0) (EC 2.7.1.107), no gene assigned.
- 1,2-Diacyl-sn-glycerol (dihexadec-9-enoyl, n-C16:1) + ATP -> ADP + H+ + 1,2-dihexadec-9-enoyl-sn-glycerol 3-phosphate in the cytosol. Diacylglycerol kinase (n-C16:1), no gene assigned.
- 1,2-Diacyl-sn-glycerol (dioctadecanoyl, n-C18:0) + ATP -> ADP + H+ + 1,2-dioctadecanoyl-sn-glycerol 3-phosphate in the cytosol. Diacylglycerol kinase (n-C18:0), no gene assigned.
- 1,2-Diacyl-sn-glycerol (dioctadec-11-enoyl, n-C18:1) + ATP -> ADP + H+ + 1,2-dioctadec-11-enoyl-sn-glycerol 3-phosphate in the cytosol. Diacylglycerol kinase (n-C18:1), no gene assigned.
- 2-dodecanoyl-sn-glycerol 3-phosphate + H2O -> Dodecanoate (n-C12:0) + Glycerol 3-phosphate + 2 H+ in the cytosol. Lysophospholipase L2 (2-acylglycerophosphotidate, n-C12:0) (EC 3.1.1.5), no gene assigned.
- 2-Acyl-sn-glycero-3-phosphoglycerol (n-C12:0) + ATP + Dodecanoate (n-C12:0) -> AMP + Phosphatidylglycerol (didodecanoyl, n-C12:0) + Diphosphate in the cytosol. 2-acyl-glycerophospho-glycerol acyltransferase (n-C12:0), no gene assigned.
- Dodecanoyl-ACP (n-C12:0ACP) + Glycerol 3-phosphate -> 1-dodecanoyl-sn-glycerol 3-phosphate + Acyl carrier protein in the cytosol. Glycerol-3-phosphate acyltransferase (C12:0) (EC 2.3.1.15), encoded by WP_090391288.1.
- Glycerol 3-phosphate + Myristoyl-ACP (n-C14:0ACP) -> 1-tetradecanoyl-sn-glycerol 3-phosphate + Acyl carrier protein in the cytosol. Glycerol-3-phosphate acyltransferase (C14:0) (EC 2.3.1.15), encoded by WP_090391288.1.
- Glycerol 3-phosphate + Palmitoyl-ACP (n-C16:0ACP) -> 1-hexadecanoyl-sn-glycerol 3-phosphate + Acyl carrier protein in the cytosol. Glycerol-3-phosphate acyltransferase (C16:0) (EC 2.3.1.15), encoded by WP_090391288.1.
- Glycerol 3-phosphate + Cis-hexadec-9-enoyl-[acyl-carrier protein] (n-C16:1) -> 1-hexadec-9-enoyl-sn-glycerol 3-phosphate + Acyl carrier protein in the cytosol. Glycerol-3-phosphate acyltransferase (C16:1) (EC 2.3.1.15), encoded by WP_090391288.1.
- Glycerol 3-phosphate + Octadecanoyl-ACP (n-C18:0ACP) -> 1-octadecanoyl-sn-glycerol 3-phosphate + Acyl carrier protein in the cytosol. Glycerol-3-phosphate acyltransferase (C18:0) (EC 2.3.1.15), encoded by WP_090391288.1.
- Glycerol 3-phosphate + Cis-octadec-11-enoyl-[acyl-carrier protein] (n-C18:1) -> 1-octadec-11-enoyl-sn-glycerol 3-phosphate + Acyl carrier protein in the cytosol. Glycerol-3-phosphate acyltransferase (C18:1) (EC 2.3.1.15), encoded by WP_090391288.1.
- Glycerol 3-phosphate + Nicotinamide adenine dinucleotide <-> Dihydroxyacetone phosphate + H+ + Nicotinamide adenine dinucleotide - reduced in the cytosol. Glycerol-3-phosphate dehydrogenase (NAD) (EC 1.1.1.94), encoded by WP_090390681.1.
- 2-hexadec-9-enoyl-sn-glycerol 3-phosphate + H2O -> Glycerol 3-phosphate + 2 H+ + Hexadecenoate (n-C16:1) in the cytosol. Lysophospholipase L2 (2-acylglycerophosphotidate, n-C16:1), no gene assigned.
- 2-Acyl-sn-glycero-3-phosphoethanolamine (n-C18:1) + H2O -> Sn-Glycero-3-phosphoethanolamine + H+ + Octadecenoate (n-C18:1) in the cytosol. Lysophospholipase L2 (2-acylglycerophosphoethanolamine, n-C18:1), no gene assigned.
- Sn-Glycero-3-phosphoethanolamine + H2O -> Ethanolamine + Glycerol 3-phosphate + H+ in the cytosol. Glycerophosphodiester phosphodiesterase (Glycerophosphoethanolamine) (EC 3.1.4.46), encoded by WP_090391867.1.
- 2-Acyl-sn-glycero-3-phosphoglycerol (n-C16:1) + H2O -> Glycerophosphoglycerol + H+ + Hexadecenoate (n-C16:1) in the cytosol. Lysophospholipase L2 (2-acylglycerophosphoglycerol, n-C16:1), no gene assigned.
- Glycerophosphoglycerol + H2O -> Glycerol + Glycerol 3-phosphate + H+ in the cytosol. Glycerophosphodiester phosphodiesterase (Glycerophosphoglycerol) (EC 3.1.4.46), encoded by WP_090391867.1.
- H2O + Phosphatidylglycerophosphate (didodecanoyl, n-C12:0) -> Phosphatidylglycerol (didodecanoyl, n-C12:0) + Phosphate in the periplasm. Phosphatidylglycerol phosphate phosphatase (periplasm, n-C14:0) (EC 3.1.3.27), no gene assigned.
- 2 Phosphatidylglycerol (didodecanoyl, n-C12:0) <-> Cardiolipin (tetradodecanoyl, n-C12:0) + Glycerol in the periplasm. Cardiolipin synthase (periplasmic, n-C12:0), encoded by WP_090390220.1.
- Cardiolipin (tetradodecanoyl, n-C12:0) + H2O -> H+ + 1,2-didodecanoyl-sn-glycerol 3-phosphate + Phosphatidylglycerol (didodecanoyl, n-C12:0) in the periplasm. Cardiolipin hydrolase (periplasm, n-C12:0), no gene assigned.
- H2O + 1,2-didodecanoyl-sn-glycerol 3-phosphate -> 1,2-Diacyl-sn-glycerol (didodecanoyl, n-C12:0) + Phosphate in the periplasm. Phosphatidate phosphatase (periplasmic, n-C12:0), no gene assigned.
- H2O + 1,2-didodecanoyl-sn-glycerol 3-phosphate -> 2-dodecanoyl-sn-glycerol 3-phosphate + Dodecanoate (n-C12:0) in the periplasm. Phospholipase A1 (phosphatidate, n-C12:0) (periplasm) (EC 3.1.1.32), no gene assigned.
- H2O + Phosphatidylglycerol (didodecanoyl, n-C12:0) -> 2-Acyl-sn-glycero-3-phosphoglycerol (n-C12:0) + Dodecanoate (n-C12:0) + H+ in the periplasm. Phospholipase A1 (phosphatidylglycerol, n-C12:0) (periplasm), no gene assigned.
- 2 Phosphatidylglycerol (ditetradecanoyl, n-C14:0) <-> Cardiolipin (tetratetradecanoyl, n-C14:0) + Glycerol in the periplasm. Cardiolipin synthase (periplasmic, n-C14:0), encoded by WP_090390220.1.
- Cardiolipin (tetratetradecanoyl, n-C14:0) + H2O -> H+ + 1,2-ditetradecanoyl-sn-glycerol 3-phosphate + Phosphatidylglycerol (ditetradecanoyl, n-C14:0) in the periplasm. Cardiolipin hydrolase (periplasm, n-C14:0), no gene assigned.
- H2O + 1,2-ditetradecanoyl-sn-glycerol 3-phosphate -> 1,2-Diacyl-sn-glycerol (ditetradecanoyl, n-C14:0) + Phosphate in the periplasm. Phosphatidate phosphatase (periplasmic, n-C14:0), no gene assigned.
- H2O + 1,2-ditetradecanoyl-sn-glycerol 3-phosphate -> 1-tetradecanoyl-sn-glycerol 3-phosphate + H+ + Tetradecanoate (n-C14:0) in the periplasm. Phospholipase A2 (phosphatidate, n-C14:0) (periplasm) (EC 3.1.1.4), no gene assigned.
- 1-tetradecanoyl-sn-glycerol 3-phosphate + H2O -> Glycerol 3-phosphate + H+ + Tetradecanoate (n-C14:0) in the periplasm. Lysophospholipase L1 (2-acylglycerophosphotidate, n-C14:0) (periplasm) (EC 3.1.1.5), no gene assigned.
- H2O + Phosphatidylglycerol (ditetradecanoyl, n-C14:0) -> 2-Acyl-sn-glycero-3-phosphoglycerol (n-C14:0) + H+ + Tetradecanoate (n-C14:0) in the periplasm. Phospholipase A1 (phosphatidylglycerol, n-C14:0) (periplasm), no gene assigned.
- 2 Phosphatidylglycerol (ditetradec-7-enoyl, n-C14:1) <-> Cardiolipin (tetratetradec-7-enoyl, n-C14:1) + Glycerol in the periplasm. Cardiolipin synthase (periplasmic, n-C14:1), encoded by WP_090390220.1.
- Cardiolipin (tetratetradec-7-enoyl, n-C14:1) + H2O -> H+ + 1,2-ditetradec-7-enoyl-sn-glycerol 3-phosphate + Phosphatidylglycerol (ditetradec-7-enoyl, n-C14:1) in the periplasm. Cardiolipin hydrolase (periplasm, n-C14:1), no gene assigned.
- H2O + 1,2-ditetradec-7-enoyl-sn-glycerol 3-phosphate -> 1-tetradec-7-enoyl-sn-glycerol 3-phosphate + H+ + Tetradecenoate (n-C14:1) in the periplasm. Phospholipase A2 (phosphatidate, n-C14:1) (periplasm) (EC 3.1.1.4), no gene assigned.
- 1-tetradec-7-enoyl-sn-glycerol 3-phosphate + H2O -> Glycerol 3-phosphate + H+ + Tetradecenoate (n-C14:1) in the periplasm. Lysophospholipase L1 (2-acylglycerophosphotidate, n-C14:1) (periplasm) (EC 3.1.1.5), no gene assigned.
- 2 Phosphatidylglycerol (dihexadecanoyl, n-C16:0) <-> Cardiolipin (tetrahexadecanoyl, n-C16:0) + Glycerol in the periplasm. Cardiolipin synthase (periplasmic, n-C16:0), encoded by WP_090390220.1.
- Cardiolipin (tetrahexadecanoyl, n-C16:0) + H2O -> H+ + 1,2-dihexadecanoyl-sn-glycerol 3-phosphate + Phosphatidylglycerol (dihexadecanoyl, n-C16:0) in the periplasm. Cardiolipin hydrolase (periplasm, n-C16:0), no gene assigned.
- H2O + 1,2-dihexadecanoyl-sn-glycerol 3-phosphate -> 1-hexadecanoyl-sn-glycerol 3-phosphate + H+ + Hexadecanoate (n-C16:0) in the periplasm. Phospholipase A2 (phosphatidate, n-C16:0) (periplasm) (EC 3.1.1.4), no gene assigned.
- 1-hexadecanoyl-sn-glycerol 3-phosphate + H2O -> Glycerol 3-phosphate + H+ + Hexadecanoate (n-C16:0) in the periplasm. Lysophospholipase L1 (2-acylglycerophosphotidate, n-C16:0) (periplasm) (EC 3.1.1.5), no gene assigned.
- 2 Phosphatidylglycerol (dihexadec-9-enoyl, n-C16:1) <-> Cardiolipin (tetrahexadec-9-enoyl, n-C16:1) + Glycerol in the periplasm. Cardiolipin synthase (periplasmic, n-C16:1), encoded by WP_090390220.1.
- Cardiolipin (tetrahexadec-9-enoyl, n-C16:1) + H2O -> H+ + 1,2-dihexadec-9-enoyl-sn-glycerol 3-phosphate + Phosphatidylglycerol (dihexadec-9-enoyl, n-C16:1) in the periplasm. Cardiolipin hydrolase (periplasm, n-C16:1), no gene assigned.
- H2O + 1,2-dihexadec-9-enoyl-sn-glycerol 3-phosphate -> 1,2-Diacyl-sn-glycerol (dihexadec-9-enoyl, n-C16:1) + Phosphate in the periplasm. Phosphatidate phosphatase (periplasmic, n-C16:1), no gene assigned.
- H2O + 1,2-dihexadec-9-enoyl-sn-glycerol 3-phosphate -> 2-hexadec-9-enoyl-sn-glycerol 3-phosphate + Hexadecenoate (n-C16:1) in the periplasm. Phospholipase A1 (phosphatidate, n-C16:1) (periplasm), no gene assigned.
- H2O + Phosphatidylglycerol (dihexadec-9-enoyl, n-C16:1) -> 2-Acyl-sn-glycero-3-phosphoglycerol (n-C16:1) + H+ + Hexadecenoate (n-C16:1) in the periplasm. Phospholipase A1 (phosphatidylglycerol, n-C16:1) (periplasm), no gene assigned.
- 2 Phosphatidylglycerol (dioctadecanoyl, n-C18:0) <-> Cardiolipin (tetraoctadecanoyl, n-C18:0) + Glycerol in the periplasm. Cardiolipin synthase (periplasmic, n-C18:0), encoded by WP_090390220.1.
- Cardiolipin (tetraoctadecanoyl, n-C18:0) + H2O -> H+ + 1,2-dioctadecanoyl-sn-glycerol 3-phosphate + Phosphatidylglycerol (dioctadecanoyl, n-C18:0) in the periplasm. Cardiolipin hydrolase (periplasm, n-C18:0), no gene assigned.
- H2O + 1,2-dioctadecanoyl-sn-glycerol 3-phosphate -> 1,2-Diacyl-sn-glycerol (dioctadecanoyl, n-C18:0) + Phosphate in the periplasm. Phosphatidate phosphatase (periplasmic, n-C18:0), no gene assigned.
- H2O + 1,2-dioctadecanoyl-sn-glycerol 3-phosphate -> 1-octadecanoyl-sn-glycerol 3-phosphate + H+ + Octadecanoate (n-C18:0) in the periplasm. Phospholipase A2 (phosphatidate, n-C18:0) (periplasm) (EC 3.1.1.4), no gene assigned.
- 1-octadecanoyl-sn-glycerol 3-phosphate + H2O -> Glycerol 3-phosphate + H+ + Octadecanoate (n-C18:0) in the periplasm. Lysophospholipase L1 (2-acylglycerophosphotidate, n-C18:0) (periplasm) (EC 3.1.1.5), no gene assigned.
- 2 Phosphatidylglycerol (dioctadec-11-enoyl, n-C18:1) <-> Cardiolipin (tetraoctadec-11-enoyl, n-C18:1) + Glycerol in the periplasm. Cardiolipin synthase (periplasmic, n-C18:1), encoded by WP_090390220.1.
- Cardiolipin (tetraoctadec-11-enoyl, n-C18:1) + H2O -> H+ + 1,2-dioctadec-11-enoyl-sn-glycerol 3-phosphate + Phosphatidylglycerol (dioctadec-11-enoyl, n-C18:1) in the periplasm. Cardiolipin hydrolase (periplasm, n-C18:1), no gene assigned.
- H2O + 1,2-dioctadec-11-enoyl-sn-glycerol 3-phosphate -> 1,2-Diacyl-sn-glycerol (dioctadec-11-enoyl, n-C18:1) + Phosphate in the periplasm. Phosphatidate phosphatase (periplasmic, n-C18:1), no gene assigned.
- H2O + Phosphatidylglycerophosphate (ditetradecanoyl, n-C14:0) -> Phosphatidylglycerol (ditetradecanoyl, n-C14:0) + Phosphate in the periplasm. Phosphatidylglycerol phosphate phosphatase (periplasm, n-C14:0), no gene assigned.
- H2O + Phosphatidylglycerophosphate (ditetradec-7-enoyl, n-C14:1) -> Phosphatidylglycerol (ditetradec-7-enoyl, n-C14:1) + Phosphate in the periplasm. Phosphatidylglycerol phosphate phosphatase (periplasm, n-C14:1), no gene assigned.
- H2O + Phosphatidylglycerophosphate (dihexadec-9-enoyl, n-C16:1) -> Phosphatidylglycerol (dihexadec-9-enoyl, n-C16:1) + Phosphate in the periplasm. Phosphatidylglycerol phosphate phosphatase (periplasm, n-C16:1) (EC 3.1.3.27), no gene assigned.
- H2O + Phosphatidylethanolamine (ditetradec-7-enoyl, n-C14:1) -> 2-Acyl-sn-glycero-3-phosphoethanolamine (n-C14:1) + H+ + Tetradecenoate (n-C14:1) in the periplasm. Phospholipase A1 (phosphatidylethanolamine, n-C14:1) (periplasm), no gene assigned.
- H2O + Phosphatidylethanolamine (dioctadec-11-enoyl, n-C18:1) -> 2-Acyl-sn-glycero-3-phosphoethanolamine (n-C18:1) + H+ + Octadecenoate (n-C18:1) in the periplasm. Phospholipase A1 (phosphatidylethanolamine, n-C18:1) (periplasm), no gene assigned.
- H2O + Phosphatidylethanolamine (didodecanoyl, n-C12:0) -> 1-Acyl-sn-glycero-3-phosphoethanolamine (n-C12:0) + Dodecanoate (n-C12:0) + H+ in the periplasm. Phospholipase A2 (phosphatidylethanolamine, n-C12:0) (periplasm), no gene assigned.
- 1-Acyl-sn-glycero-3-phosphoethanolamine (n-C12:0) + H2O -> Dodecanoate (n-C12:0) + Sn-Glycero-3-phosphoethanolamine + H+ in the periplasm. Lysophospholipase L1 (2-acylglycerophosphoethanolamine, n-C12:0) (periplasm), no gene assigned.
- H2O + Phosphatidylethanolamine (ditetradecanoyl, n-C14:0) -> 1-Acyl-sn-glycero-3-phosphoethanolamine (n-C14:0) + H+ + Tetradecanoate (n-C14:0) in the periplasm. Phospholipase A2 (phosphatidylethanolamine, n-C14:0) (periplasm), no gene assigned.
- 1-Acyl-sn-glycero-3-phosphoethanolamine (n-C14:0) + H2O -> Sn-Glycero-3-phosphoethanolamine + H+ + Tetradecanoate (n-C14:0) in the periplasm. Lysophospholipase L1 (2-acylglycerophosphoethanolamine, n-C14:0) (periplasm), no gene assigned.
- H2O + Phosphatidylethanolamine (dihexadecanoyl, n-C16:0) -> 1-Acyl-sn-glycero-3-phosphoethanolamine (n-C16:0) + H+ + Hexadecanoate (n-C16:0) in the periplasm. Phospholipase A2 (phosphatidylethanolamine, n-C16:0) (periplasm), no gene assigned.
- 1-Acyl-sn-glycero-3-phosphoethanolamine (n-C16:0) + H2O -> Sn-Glycero-3-phosphoethanolamine + H+ + Hexadecanoate (n-C16:0) in the periplasm. Lysophospholipase L1 (2-acylglycerophosphoethanolamine, n-C16:0) (periplasm), no gene assigned.
- H2O + Phosphatidylethanolamine (dioctadecanoyl, n-C18:0) -> 1-Acyl-sn-glycero-3-phosphoethanolamine (n-C18:0) + H+ + Octadecanoate (n-C18:0) in the periplasm. Phospholipase A2 (phosphatidylethanolamine, n-C18:0) (periplasm), no gene assigned.
- 1-Acyl-sn-glycero-3-phosphoethanolamine (n-C18:0) + H2O -> Sn-Glycero-3-phosphoethanolamine + H+ + Octadecanoate (n-C18:0) in the periplasm. Lysophospholipase L1 (2-acylglycerophosphoethanolamine, n-C18:0) (periplasm), no gene assigned.

Genes: WP_090391288.1, WP_090389011.1, WP_090389347.1, WP_090390395.1, WP_090388672.1, WP_090390922.1, WP_090390220.1, WP_090391508.1, WP_090392199.1, WP_090390681.1, WP_090391867.1, WP_090389499.1, WP_090390714.1